Phenylalanine metabolism - Fusobacterium necrophorum subsp. funduliforme
KEGG pathway fnf00360
Organism: Fusobacterium necrophorum subsp. funduliforme (Prokaryotes > Bacteria > Fusobacteriota > Fusobacterium)
Derived from the reference map by orthology, which does not show that the pathway is active here.
Class: Metabolism > Amino acid metabolism

## Reactions
- (3S)-3-Hydroxyadipyl-CoA => 3-Oxoadipyl-CoA. (3S)-3-Hydroxyadipyl-CoA + NAD+ <=> 3-Oxoadipyl-CoA + NADH + H+ (R06941, EC 1.1.1.157). Catalysed by 3-hydroxybutyryl-CoA dehydrogenase: BSQ88_09475.
- Phenylpyruvate <=> L-Phenylalanine. L-Phenylalanine + 2-Oxoglutarate <=> Phenylpyruvate + L-Glutamate (R00694, EC 2.6.1.1). Catalysed by aspartate aminotransferase: BSQ88_03345.
